# RNA biosynthesis > RNA polymerase II-dependent transcription > transcription elongation > ELONGATOR transcription elongation complex > component ELP2

Organism: Saccharum spontaneum
Source: MapMan bin assignment (PLAZA 5.0)

Genes assigned to this bin (2):
- Sspon.06G0019320-2C
- Sspon.06G0019320-3D

Identifier: 15.3.5.2.2
Parent bin: RNA biosynthesis > RNA polymerase II-dependent transcription > transcription elongation > ELONGATOR transcription elongation complex
